AGORA2 Capnocytophaga sp oral taxon 329 str F0087: Drug metabolism
Organism: Capnocytophaga sp oral taxon 329 str F0087
179 reactions and 6 genes.

reaction | equation | compartment | EC | gene rule | PMID
1HIBUP_S_GLCAASEepp: 1-hydroxy S-ibuprofen beta-glucuronidase  extracellular, periplasmatic | 1-hydroxy S-ibuprofen-glucuronide + H2O → 1-hydroxy S-ibuprofen + D-glucuronate + H+ | periplasm | - | - | -
1HMDGLUC_GLCAASEepp: 1-OH-midazolam-glucuronide beta-glucuronidase  extracellular, periplasmatic | 1-OH-midazolam-glucuronide + H2O → 1-OH-midazolam + D-glucuronate | periplasm | - | - | -
2HATVACIDGLUC_GLCAASEepp: 2-hydroxy-atorvastatin-acyl-glucuronide beta-glucuronidase  extracellular, periplasmatic | 2-hydroxy-atorvastatin-acyl-glucuronide + H2O → 2-hydroxy-atorvastatin-acid / ortho-hydroxy-atorvastatin acid + D-glucuronate + H+ | periplasm | - | - | -
2HATVLACGLUC_GLCAASEepp: 2-hydroxy-atorvastatin-lactone-glucuronide beta-glucuronidase  extracellular, periplasmatic | 2-hydroxy-atorvastatin-lactone-glucuronide + H2O → 2-hydroxy-atorvastatin-lactone / ortho-hydroxy-atorvastatin lactone + D-glucuronate | periplasm | - | - | -
2HIBUP_S_GLCAASEepp: 2-hydroxy-S-ibuprofen beta-glucuronidase  extracellular, periplasmatic | 2-hydroxy S-ibuprofen-glucuronide + H2O → 2-hydroxy-S-ibuprofen + D-glucuronate + H+ | periplasm | - | - | -
2OH_CBZ_GLC_GLCAASEepp: 2-Hydroxy Carbamazepine Glucuronide beta-glucuronidase  extracellular, periplasmatic | 2-Hydroxy Carbamazepine Glucuronide + H2O → 2-Hydroxycarbamazepine + D-glucuronate | periplasm | - | - | -
2OH_MTZ_GLC_GLCAASEepp: 2-Hydroxymetronidazole Glucuronide beta-glucuronidase  extracellular, periplasmatic | 2-Hydroxymetronidazole Glucuronide + H2O → 2-Hydroxymetronidazole + D-glucuronate | periplasm | - | - | -
3HIBUP_S_GLCAASEepp: 3-hydroxy S-ibuprofen beta-glucuronidase  extracellular, periplasmatic | 3-hydroxy S-ibuprofen-glucuronide + H2O → 3-hydroxy S-ibuprofen + D-glucuronate + H+ | periplasm | - | - | -
3OH_CBZ_GLC_GLCAASEepp: 3-Hydroxy Carbamazepine Glucuronide beta-glucuronidase  extracellular, periplasmatic | 3-Hydroxy Carbamazepine Glucuronide + H2O → 3-Hydroxycarbamazepine + D-glucuronate | periplasm | - | - | -
3OH_DLOR_GLC_GLCAASEepp: 3-Hydroxydesloratadine Glucuronide beta-glucuronidase  extracellular, periplasmatic | 3-Hydroxydesloratadine Glucuronide + H2O → 3-Hydroxydesloratadine + D-glucuronate | periplasm | - | - | -
3OH_MDEA_GLC_GLCAASEepp: 3-Hydroxy N-Desethylamiodarone Glucuronide (3-Hydroxy_MDEA_Glc) (M15) beta-glucuronidase  extracellular, periplasmatic | 3-Hydroxy N-Desethylamiodarone Glucuronide (3-Hydroxy_MDEA_Glc) (M15) + H2O → 3-Hydroxy N-Desethylamiodarone (3-Hydroxy_MDEA) (M8) + D-glucuronate | periplasm | - | - | -
3OH_MXN_GLC_GLCAASEepp: 3-Hydroxymorphinan O-Glucuronide beta-glucuronidase  extracellular, periplasmatic | 3-Hydroxymorphinan O-Glucuronide + H2O → 3-Hydroxymorphinan + D-glucuronate | periplasm | - | - | -
4DH_TPNO_1GLC_GLCAASEepp: 4-Dehydroxytempol 1-O-Glucuronide beta-glucuronidase  extracellular, periplasmatic | 4-Dehydroxytempol 1-O-Glucuronide + H2O → 4-Dehydroxytempol + D-glucuronate + H+ | periplasm | - | - | -
4HMDGLUC_GLCAASEepp: 4-OH-midazolam-glucuronide beta-glucuronidase  extracellular, periplasmatic | 4-OH-midazolam-glucuronide + H2O → 4-OH-midazolam + D-glucuronate | periplasm | - | - | -
4OH_DCF_GLC_GLCAASEepp: 4-Hydroxydiclofenac Glucuronide beta-glucuronidase  extracellular, periplasmatic | 4-Hydroxydiclofenac Glucuronide + H2O → 4-Hydroxydiclofenac + D-glucuronate + H+ | periplasm | - | - | -
4OH_KP_GLC_GLCAASEepp: 4-Hydroxybenzyl Ketoprofen Glucuronide beta-glucuronidase  extracellular, periplasmatic | 4-Hydroxybenzyl Ketoprofen Glucuronide + H2O → 4-Hydroxybenzyl Ketoprofen + D-glucuronate + H+ | periplasm | - | - | -
4OH_LEVOLE_GLC_GLCAASEepp: 4-Hydroxy Levamisole Glucuronide beta-glucuronidase  extracellular, periplasmatic | 4-Hydroxy Levamisole Glucuronide + H2O → 4-Hydroxy Levamisole (M1) + D-glucuronate | periplasm | - | - | -
4OH_METH_GLC_GLCAASEepp: 4-Hydroxymethamphetamine Glucuronide beta-glucuronidase  extracellular, periplasmatic | 4-Hydroxymethamphetamine Glucuronide + H2O → 4-Hydroxymethamphetamine + D-glucuronate + H+ | periplasm | - | - | -
4OH_PROPL_GLC_GLCAASEepp: 4-Hydroxypropranolol Glucuronide beta-glucuronidase  extracellular, periplasmatic | 4-Hydroxypropranolol Glucuronide + H2O → 4-Hydroxypropanolol + D-glucuronate | periplasm | - | - | -
4OH_TRZ_GLC_GLCAASEepp: 4-Hydroxy Triazolam Glucuronide beta-glucuronidase  extracellular, periplasmatic | 4-Hydroxy Triazolam Glucuronide + H2O → 4-Hydroxytriazolam + D-glucuronate | periplasm | - | - | -
4OH_VCZ_GLC_GLCAASEepp: 4-Hydroxyvoriconazole Glucuronide beta-glucuronidase  extracellular, periplasmatic | 4-Hydroxyvoriconazole Glucuronide + H2O → 4-Hydroxyvoriconazole + D-glucuronate + H+ | periplasm | - | - | -
5OHFVSGLU_GLCAASEepp: 5-hydroxy-fluvastatin-glucuronide beta-glucuronidase  extracellular, periplasmatic | 5-hydroxy-fluvastatin-glucuronide + H2O → 5-hydroxy-fluvastatin + D-glucuronate | periplasm | - | - | -
5OH_SULFP_GLC_GLCAASEepp: 5-Hydroxy-Sulfapyridine-O-Glucuronide beta-glucuronidase  extracellular, periplasmatic | 5-Hydroxy-Sulfapyridine-O-Glucuronide + H2O → 5-Hydroxy-Sulfapyridine + D-glucuronate + H+ | periplasm | - | - | -
6BHGLZGLC_GLCAASEepp: 6-beta-OH-gliclazide-glucuronide beta-glucuronidase  extracellular, periplasmatic | 6-beta-OH-gliclazide-glucuronide + H2O → 6-beta-OH-gliclazide + D-glucuronate | periplasm | - | - | -
6OHFVSGLU_GLCAASEepp: 6-hydroxy-fluvastatin-glucuronide beta-glucuronidase  extracellular, periplasmatic | 6-hydroxy-fluvastatin-glucuronide + H2O → 6-hydroxy-fluvastatin + D-glucuronate | periplasm | - | - | -
7BHGLZ_GLCAASEepp: 7-beta-OH-gliclazide beta-glucuronidase  extracellular, periplasmatic | 7-beta-OH-gliclazide-glucuronide + H2O → 7-beta-OH-gliclazide + D-glucuronate | periplasm | - | - | -
7OH_EFV_GLC_GLCAASEepp: 7-hydroxy-Efavirenz Glucuronide beta-glucuronidase  extracellular, periplasmatic | 7-hydroxy-Efavirenz Glucuronide + H2O → 7-hydroxy-Efavirenz + D-glucuronate + H+ | periplasm | - | - | -
814DIOH_EFV_GLC_GLCAASEepp: 8 14-Dihydroxyefavirenz Glucuronide beta-glucuronidase  extracellular, periplasmatic | 8,14-Dihydroxyefavirenz Glucuronide + H2O → 8,14-Dihydroxyefavirenz + D-glucuronate + H+ | periplasm | - | - | -
8OH_EFV_GLC_GLCAASEepp: 8-hydroxy-Efavirenz Glucuronide beta-glucuronidase  extracellular, periplasmatic | 8-hydroxy-Efavirenz Glucuronide + H2O → 8-hydroxy-Efavirenz + D-glucuronate + H+ | periplasm | - | - | -
ACMPGLU_GLCAASEepp: Acetaminophen glucuronide beta-glucuronidase  extracellular, periplasmatic | Acetaminophen glucuronide + H2O → acetaminophen/ paracetamol + D-glucuronate | periplasm | - | - | -
ACMP_GLC_GLCAASEepp: Acetaminophen Glucuronide beta-glucuronidase  extracellular, periplasmatic | Acetaminophen Glucuronide + H2O → acetaminophen/ paracetamol + D-glucuronate | periplasm | - | - | -
AC_AMN_B_GLY_GLC_GLCAASEepp: Acetyl 4-Aminobenzoylglycine Glucuronide beta-glucuronidase  extracellular, periplasmatic | Acetyl 4-Aminobenzoylglycine Glucuronide + H2O → Acetyl 4-Aminobenzoylglycine + D-glucuronate | periplasm | - | - | -
ALKP_R788epp: Glycerone Phosphate Phosphohydrolase (Fostamatinib), periplasmatic | O2 [periplasm] + R788 (Fostamatinib) [periplasm] → CO2 [periplasm] + H+ [cytosol] + phosphate [cytosol] + R406 [periplasm] | several | - | - | -
ALPZ_4OH_GLC_GLCAASEepp: 4-Hydroxyalprazolam Glucuronide beta-glucuronidase  extracellular, periplasmatic | 4-Hydroxyalprazolam Glucuronide + H2O → 4-Hydroxyalprazolam + D-glucuronate | periplasm | - | - | -
ALPZ_AOH_GLC_GLCAASEepp: Alpha-Hydroxyalprazolam Glucuronide beta-glucuronidase  extracellular, periplasmatic | Alpha-Hydroxyalprazolam Glucuronide + H2O → Alpha-Hydroxyalprazolam + D-glucuronate | periplasm | - | - | -
AM14_GLC_GLCAASEepp: Desmethylalfentanil Glucuronide (AM14 Glucuronide) beta-glucuronidase  extracellular, periplasmatic | Desmethylalfentanil Glucuronide (AM14 Glucuronide) + H2O → Desmethylalfentanil (AM14) + D-glucuronate + H+ | periplasm | - | - | -
AM1CGLC_GLCAASEepp: AM1c-glucuronide (cyclosporine) beta-glucuronidase  extracellular, periplasmatic | AM1c-glucuronide (cyclosporine) + H2O → AM1c (cyclosporine) + D-glucuronate | periplasm | - | - | -
AM5_GLC_GLCAASEepp: N-(4-Hydroxyphenyl)Propanamide Glucuronide (AM5 Glucuronide) beta-glucuronidase  extracellular, periplasmatic | N-(4-Hydroxyphenyl)Propanamide Glucuronide (AM5 Glucuronide) + H2O → N-(4-Hydroxyphenyl)Propanamide (AM5) + D-glucuronate + H+ | periplasm | - | - | -
AM6_GLC_GLCAASEepp: Desmethylnoralfentanil Glucuronide (AM6 Glucuronide) beta-glucuronidase  extracellular, periplasmatic | Desmethylnoralfentanil Glucuronide (AM6 Glucuronide) + H2O → Desmethylnoralfentanil (AM6) + D-glucuronate + H+ | periplasm | - | - | -
AMIO_C_GLC_GLCAASEepp: Carboxylamiodarone Glucuronide (M19) beta-glucuronidase  extracellular, periplasmatic | Carboxylamiodarone Glucuronide (M19) + H2O → Carboxylamiodarone (M12) + D-glucuronate + H+ | periplasm | - | - | -
AMIO_GLC_GLCAASEepp: Amiodarone Glucuronide (M16) beta-glucuronidase  extracellular, periplasmatic | Amiodarone Glucuronide (M16) + H2O → Amiodarone + D-glucuronate + H+ | periplasm | - | - | -
AMNTD_M6_GLC_GLCAASEepp: Amantadine M6 Glucuronide beta-glucuronidase  extracellular, periplasmatic | Amantadine M6 Glucuronide + H2O → Oxidation Product Of M3 M6 + D-glucuronate | periplasm | - | - | -
AMN_B_GLY_GLC_GLCAASEepp: 4-Aminobenzoylglycine Glucuronide beta-glucuronidase  extracellular, periplasmatic | 4-Aminobenzoylglycine Glucuronide + H2O → 4-Aminobenzoylglycine + D-glucuronate | periplasm | - | - | -
ATVACYLGLUC_GLCAASEepp: atorvastatin-acyl-glucuronide / G2 beta-glucuronidase  extracellular, periplasmatic | atorvastatin-acyl-glucuronide / G2 → atorvastatin-lactone + D-glucuronate | periplasm | - | - | -
ATVETHGLUC_GLCAASEepp: atorvastatin-ether-glucuronide -G1 beta-glucuronidase  extracellular, periplasmatic | atorvastatin-ether-glucuronide -G1 + 2 H2O → atorvastatin-acid + 2 D-glucuronate | periplasm | - | - | -
ATVLACGLUC_GLCAASEepp: atorvastatin-lactone-ether-glucuronide / G3 beta-glucuronidase  extracellular, periplasmatic | atorvastatin-lactone-ether-glucuronide / G3 + H2O → atorvastatin-lactone + D-glucuronate | periplasm | - | - | -
BHPM_GLC_GLCAASEepp: Bis-(P-Hydroxy-Phenyl)-Pyridyl-2-Methane Glucuronide beta-glucuronidase  extracellular, periplasmatic | Bis-(P-Hydroxy-Phenyl)-Pyridyl-2-Methane Glucuronide + H2O → (Bis-(P-Hydroxyphenyl)-Pyridyl-2-Methane + D-glucuronate + H+ | periplasm | - | - | -
BILR_M10_GLCAASEepp: BILR M10 beta-glucuronidase  extracellular, periplasmatic | BILR M10 + H2O → BILR 355 + D-glucuronate + H+ | periplasm | - | - | -
BILR_M12_GLCAASEepp: BILR M12 beta-glucuronidase  extracellular, periplasmatic | BILR M12 + H2O → BILR M7 + D-glucuronate + H+ | periplasm | - | - | -
BILR_M15_GLCAASEepp: BILR M15 beta-glucuronidase  extracellular, periplasmatic | BILR M15 + H2O → BILR M14 + D-glucuronate + H+ | periplasm | - | - | -
BILR_M16_GLCAASEepp: BILR M16 beta-glucuronidase  extracellular, periplasmatic | BILR M16 + H2O → BILR 355 + D-glucuronate + H+ | periplasm | - | - | -
BSN_GLC_GLCAASEepp: Bosentan Glucuronide beta-glucuronidase  extracellular, periplasmatic | Bosentan Glucuronide + H2O → Bosentan + D-glucuronate + H+ | periplasm | - | - | -
BZ_GLC_GLCAASEepp: Benzoic acid glucuronide beta-glucuronidase  extracellular, periplasmatic | Benzoic Acid Glucuronide + H2O → benzoate + D-glucuronate + H+ | periplasm | - | - | -
CAP_NR: Chloramphenicol Microbiota nitroreduction | Chloramphenicol + H+ + NADPH ⇌ H2O + NADP+ + Nitrosochloramphenicol | cytosol | - | 706436.3.123.peg or 706436.3.5871.peg | -
CARIBUP_S_GLCAASEepp: S-carboxy ibuprofen beta-glucuronidase  extracellular, periplasmatic | S-carboxy ibuprofen glucuronide + H2O → S-carboxy ibuprofen + D-glucuronate + H+ | periplasm | - | - | -
CBZ_GLC_GLCAASEepp: Carbamazepine Glucuronide beta-glucuronidase  extracellular, periplasmatic | Carbamazepine Glucuronide + H2O → Carbamazepine + D-glucuronate | periplasm | - | - | -
CD6168_GLC_GLCAASEepp: CD6168 Glucuronide beta-glucuronidase  extracellular, periplasmatic | CD6168 Glucuronide + H2O → CD6168 + D-glucuronate + 2 H+ | periplasm | - | - | -
CHLPHNCL_GLC_GLCAASEepp: Chloramphenicol 3-Glucuronide beta-glucuronidase  extracellular, periplasmatic | Chloramphenicol 3-Glucuronide + H2O → Chloramphenicol + D-glucuronate | periplasm | - | - | -
CLCXB_C_GLC_GLCAASEepp: Carboxycelecoxib Glucuronide beta-glucuronidase  extracellular, periplasmatic | Carboxycelecoxib Glucuronide + H2O → Carboxycelecoxib + D-glucuronate + H+ | periplasm | - | - | -
CLCXB_GLC_GLCAASEepp: Celecoxib Glucuronide beta-glucuronidase  extracellular, periplasmatic | Celecoxib Glucuronide + H2O → Celecoxib + D-glucuronate | periplasm | - | - | -
CLOBI_GLC_GLCAASEepp: Clopidogrel Acyl-Beta-D-Glucuronide beta-glucuronidase  extracellular, periplasmatic | Clopidogrel Acyl-Beta-D-Glucuronide + H2O → Clopidogrel Carboxylic Acid + D-glucuronate | periplasm | - | - | -
CVM1GLUC_GLCAASEepp: cerivastatin-M1-glucuronide beta-glucuronidase  extracellular, periplasmatic | cerivastatin-M1-glucuronide + H2O → cerivastatin-M1 + D-glucuronate | periplasm | - | - | -
CVM23GLUC_GLCAASEepp: cerivastatin-M23-glucuronide beta-glucuronidase  extracellular, periplasmatic | cerivastatin-M23-glucuronide + H2O → cerivastatin-M23 + D-glucuronate | periplasm | - | - | -
CZP_NR: Clonazepam Microbiota nitroreduction | Clonazepam + 3 H+ + 3 NADPH ⇌ 7-Aminoclonazepam + 2 H2O + 3 NADP+ | cytosol | - | 706436.3.123.peg or 706436.3.5871.peg | -
DAA_GLC_GLCAASEepp: Deaminated Amiodarone Glucuronide (M14) beta-glucuronidase  extracellular, periplasmatic | Deaminated Amiodarone Glucuronide (M14) + H2O → Deaminated Amiodarone (M5) + D-glucuronate | periplasm | - | - | -
DCF_GLC_GLCAASEepp: Diclofenac Acyl Glucuronide beta-glucuronidase  extracellular, periplasmatic | Diclofenac Acyl Glucuronide + H2O → Diclofenac + D-glucuronate + H+ | periplasm | - | - | -
DDEA_GLC_GLCAASEepp: Di-N-Desethylamiodarone Glucuronide Conjugate (DDEA_Glc) beta-glucuronidase  extracellular, periplasmatic | Di-N-Desethylamiodarone Glucuronide Conjugate (DDEA_Glc) + H2O → Di-N-Desethylamiodarone (DDEA) + D-glucuronate | periplasm | - | - | -
DES_ASTZL_GLC_GLCAASEepp: Desmethylastemozole Glucuronide beta-glucuronidase  extracellular, periplasmatic | Desmethylastemozole Glucuronide + H2O → Desmethylastemizole + D-glucuronate | periplasm | - | - | -
DFDCYTDD: Cytidine Deaminase (Gemcitabine) | Gemcitabine + H2O + H+ → 2,2-Difluorodeoxyuridine + Ammonium | cytosol | - | 706436.3.1158.peg or 706436.3.2797.peg | -
DIGOXIN_GLC_GLCAASEepp: Digoxin 16-Glucuronide beta-glucuronidase  extracellular, periplasmatic | Digoxin 16-Glucuronide + H2O → Digoxin + D-glucuronate + H+ | periplasm | - | - | -
DLB_GLC_GLCAASEepp: Deleobuvir Glucuronide beta-glucuronidase  extracellular, periplasmatic | Deleobuvir Glucuronide + H2O → Deleobuvir + D-glucuronate + 2 H+ | periplasm | - | - | -
DNPZ_M11_GLCAASEepp: Donepezil Metabolite M11 beta-glucuronidase  extracellular, periplasmatic | Donepezil Metabolite M11 + H2O → 6-O-Desmethyldonepezil + D-glucuronate | periplasm | - | - | -
DNPZ_M12_GLCAASEepp: Donepezil Metabolite M12 beta-glucuronidase  extracellular, periplasmatic | Donepezil Metabolite M12 + H2O → 5-O-Desmethyl Donepezil + D-glucuronate | periplasm | - | - | -
DNPZ_M13_GLCAASEepp: Donepezil Metabolite M13 beta-glucuronidase  extracellular, periplasmatic | Donepezil Metabolite M13 + H2O → Donepezil Metabolite M9 + D-glucuronate | periplasm | - | - | -
DNPZ_M14_GLCAASEepp: Donepezil Metabolite M14 beta-glucuronidase  extracellular, periplasmatic | Donepezil Metabolite M14 + H2O → Donepezil Metabolite M9 + D-glucuronate | periplasm | - | - | -
DOH_ETR_GLC_GLCAASEepp: Etravarine Dihydroxylated Glucuronide beta-glucuronidase  extracellular, periplasmatic | Etravarine Dihydroxylated Glucuronide + H2O → Etravarine Dihydroxylated (M4, M5, M6) + D-glucuronate + H+ | periplasm | - | - | -
DOH_VCZ_GLC_GLCAASEepp: Dihydroxyvoriconazole Glucuronide beta-glucuronidase  extracellular, periplasmatic | Dihydroxyvoriconazole Glucuronide + H2O → Dihydroxyvoriconazole + D-glucuronate + H+ | periplasm | - | - | -
DXO_GLC_GLCAASEepp: Dextrorphan O-Glucuronide beta-glucuronidase  extracellular, periplasmatic | Dextrorphan O-Glucuronide + H2O → Dextrorphan + D-glucuronate + H+ | periplasm | - | - | -
EFV_GLC_GLCAASEepp: Efavirenz Glucuronide beta-glucuronidase  extracellular, periplasmatic | Efavirenz Glucuronide + H2O → Efavirenz + D-glucuronate + H+ | periplasm | - | - | -
ELTR_GLC_GLCAASEepp: Eltrombopag Glucuronide (M2) beta-glucuronidase  extracellular, periplasmatic | Eltrombopag Glucuronide (M2) + H2O → Eltrombopag + D-glucuronate + H+ | periplasm | - | - | -
ELTR_M4_GLCAASEepp: Eltrombopag M4 (Glucuronide Conjugate) beta-glucuronidase  extracellular, periplasmatic | Eltrombopag M4 (Glucuronide Conjugate) + H2O → D-glucuronate + H+ + Sb_Y (Intermediate Of M4) | periplasm | - | - | -
ESTRADIOLGLC_GLCAASEepp: Estradiol-17-glucuronide beta-glucuronidase  extracellular, periplasmatic | 17beta-estradiol 3-glucosiduronic acid + H2O → Estradiol c + D-glucuronate + H+ | periplasm | - | - | -
ESTRIOLGLC_GLCAASEepp: Estriol-16-glucuronide beta-glucuronidase  extracellular, periplasmatic | 16-Glucuronide-estriol + H2O → Estriol c + D-glucuronate + H+ | periplasm | - | - | -
ESTRONEGLC_GLCAASEepp: Estrone-3-glucuronide beta-glucuronidase  extracellular, periplasmatic | estrone 3-glucosiduronic acid + H2O → Estrone cytosol + D-glucuronate + H+ | periplasm | - | - | -
EZTMB_GLC_GLCAASEepp: Ezetimibe Glucuronide beta-glucuronidase  extracellular, periplasmatic | Ezetimibe Glucuronide + H2O → Ezetimibe + D-glucuronate | periplasm | - | - | -
FVSGLUC_GLCAASEepp: fluvstatin-glucuronide beta-glucuronidase  extracellular, periplasmatic | fluvstatin-glucuronide + H2O → fluvastatin + D-glucuronate | periplasm | - | - | -
FVSTETGLU_GLCAASEepp: des-isopropyl-dihydro-fluvastatin-tetranor-glucuronide beta-glucuronidase  extracellular, periplasmatic | des-isopropyl-dihydro-fluvastatin-tetranor-glucuronide + H2O → des-isopropyl-dihydro-fluvastatin-tetranor + D-glucuronate | periplasm | - | - | -
GALASE_LACTLepp: B-Galactosidase (Lactulose), Extracellular, periplasmatic | H2O + Lactulose → D-Fructose + D-Galactose | periplasm | - | - | -
GCHOLBHSepp: Glycocholate hydrolysis by bile salt hydrolase (EC 3.5.1.24), periplasmatic | glycocholate + H2O → Cholate + Glycine + H+ | periplasm | - | - | -
GLTMN_GLC_GLCAASEepp: Galantamine Glucuronide beta-glucuronidase  extracellular, periplasmatic | Galantamine Glucuronide + H2O → D-glucuronate + Galantamine | periplasm | - | - | -
GMFL_GLC_GLCAASEepp: Gemfibrozil 1-O-Beta-Glucuronide beta-glucuronidase  extracellular, periplasmatic | Gemfibrozil 1-O-Beta-Glucuronide + H2O → D-glucuronate + Gemfibrozil + H+ | periplasm | - | - | -
GMFL_MIII_GLC_GLCAASEepp: M3 Glucuronide beta-glucuronidase  extracellular, periplasmatic | M3 Glucuronide + H2O → D-glucuronate + Gemfibrozil M3 (Benzoic Acid Metabolite) + H+ | periplasm | - | - | -
GMFL_MII_GLC_GLCAASEepp: M2 Glucuronide beta-glucuronidase  extracellular, periplasmatic | M2 Glucuronide + H2O → D-glucuronate + Gemfibrozil M2 (Benzyl Alcohol Metabolite) + H+ | periplasm | - | - | -
GMFL_MI_GLC_GLCAASEepp: M1 Glucuronide beta-glucuronidase  extracellular, periplasmatic | M1 Glucuronide + H2O → D-glucuronate + Gemfibrozil M1 (4-Ring Hydroxylated Metabolite) + H+ | periplasm | - | - | -
GTACMP_GLCAASEepp: glucuronide-thiomethyl-acetaminophen conjugate beta-glucuronidase  extracellular, periplasmatic | glucuronide-thiomethyl-acetaminophen conjugate + H2O → D-glucuronate + thiomethyl-conjugate-acetaminophen | periplasm | - | - | -
HST_37_DIGLC_GLCAASEe2pp: Hesperetin 3 7-Diglucuronide beta-glucuronidase  extracellular, periplasmatic | H2O + Hesperetin 3,7-Diglucuronide → D-glucuronate + Hesperetin 3-O-Glucuronide (Aglycone Of Hesperidin) | periplasm | - | - | -
HST_3_GLC_GLCAASEepp: Hesperetin 3-O-Glucuronide (Aglycone Of Hesperidin) beta-glucuronidase  extracellular, periplasmatic | H2O + Hesperetin 3-O-Glucuronide (Aglycone Of Hesperidin) → D-glucuronate + Hesperetin | periplasm | - | - | -
HST_37_DIGLC_GLCAASEepp: Hesperetin 3 7-Diglucuronide beta-glucuronidase  extracellular, periplasmatic | H2O + Hesperetin 3,7-Diglucuronide → D-glucuronate + Hesperetin 7-O-Glucuronide (Aglycone Of Hesperidin) | periplasm | - | - | -
HST_7_GLC_GLCAASEepp: Hesperetin 7-O-Glucuronide (Aglycone Of Hesperidin) beta-glucuronidase  extracellular, periplasmatic | H2O + Hesperetin 7-O-Glucuronide (Aglycone Of Hesperidin) → D-glucuronate + Hesperetin | periplasm | - | - | -
HST_3GLC_7S_GLCAASEepp: Hesperetin 3-O-Glucuronide 7-Sulfate beta-glucuronidase  extracellular, periplasmatic | H2O + Hesperetin 3-O-Glucuronide 7-Sulfate → D-glucuronate + H+ + Hesperetin 7-O-Sulfate | periplasm | - | - | -
HST_7GLC_3S_GLCAASEepp: Hesperetin 7-O-Glucuronide 3-Sulfate beta-glucuronidase  extracellular, periplasmatic | H2O + Hesperetin 7-O-Glucuronide 3-Sulfate → D-glucuronate + H+ + Hesperetin 3-O-Sulfate | periplasm | - | - | -
IBUPGLUC_GLCAASEepp: ibuprofen acyl glucuronide beta-glucuronidase  extracellular, periplasmatic | H2O + ibuprofen acyl glucuronide → D-glucuronate + H+ + ibuprofen-S | periplasm | - | - | -
IMN_GLC_GLCAASEepp: Indomethacin Glucuronide beta-glucuronidase  extracellular, periplasmatic | H2O + Indomethacin Glucuronide → D-glucuronate + H+ + Indomethacin | periplasm | - | - | -
INV_M1_GLCAASEepp: Indanyl Glucuronide M1 beta-glucuronidase  extracellular, periplasmatic | H2O + Indanyl Glucuronide M1 → D-glucuronate + H+ + Indinavir | periplasm | - | - | -
ISOSORBIDE_5MN_GLC_GLCAASEepp: Isosorbide 5-Mononitrate 2-Beta-D-Glucuronide beta-glucuronidase  extracellular, periplasmatic | H2O + Isosorbide 5-Mononitrate 2-Beta-D-Glucuronide → D-glucuronate + Isosorbide 5-Mononitrate | periplasm | - | - | -
KPROFEN_GLC_GLCAASEepp: Ketoprofen Glucuronide beta-glucuronidase  extracellular, periplasmatic | H2O + Ketoprofen Glucuronide → D-glucuronate + H+ + Ketoprofen (2-(3-Benzoylphenyl)Propionic Acid) | periplasm | - | - | -
LSTN1GLUC_GLCAASEepp: Losartan-N1-glucuronide beta-glucuronidase  extracellular, periplasmatic | H2O + Losartan-N1-glucuronide → D-glucuronate + H+ + Losartan | periplasm | - | - | -
LSTNM4_GLCAASEepp: Losartan-M4 (glucuronide derivative) beta-glucuronidase  extracellular, periplasmatic | H2O + Losartan-M4 (glucuronide derivative) → D-glucuronate + H+ + Losartan-E3174/ losartan-M6 | periplasm | - | - | -
LSTNM7_GLCAASEepp: Losartan-N2-glucuronide / Losartan-M7 beta-glucuronidase  extracellular, periplasmatic | H2O + Losartan-N2-glucuronide / Losartan-M7 → D-glucuronate + H+ + Losartan | periplasm | - | - | -
MDZGLC_GLCAASEepp: Midazolam-glucuronide beta-glucuronidase  extracellular, periplasmatic | H2O + Midazolam-Glucuronide → D-glucuronate + Midazolam | periplasm | - | - | -
MDZ_GLC_GLCAASEepp: Midazolam Glucuronide beta-glucuronidase  extracellular, periplasmatic | H2O + Midazolam Glucuronide → D-glucuronate + Midazolam | periplasm | - | - | -
MISO_GLC_GLCAASEepp: Misonidazole Glucuronide beta-glucuronidase  extracellular, periplasmatic | H2O + Misonidazole Glucuronide → D-glucuronate + Misonidazole | periplasm | - | - | -
MRPHN_3GLC_GLCAASEepp: Morphine 3-Glucuronide beta-glucuronidase  extracellular, periplasmatic | H2O + Morphine 3-Glucuronide → D-glucuronate + H+ + Morphine | periplasm | - | - | -
MRPHN_6GLC_GLCAASEepp: Morphine 6-Glucuronide beta-glucuronidase  extracellular, periplasmatic | H2O + Morphine 6-Glucuronide → D-glucuronate + H+ + Morphine | periplasm | - | - | -
MTZ_GLC_GLCAASEepp: Metronidazole Beta-D-Glucuronide beta-glucuronidase  extracellular, periplasmatic | H2O + Metronidazole Beta-D-Glucuronide → D-glucuronate + Metronidazole | periplasm | - | - | -
NSLDP_M5_GLC_GLCAASEepp: Nisoldipine (M5) Glucuronide beta-glucuronidase  extracellular, periplasmatic | H2O + Nisoldipine (M5) Glucuronide → D-glucuronate + H+ + Nisoldipine (M5) | periplasm | - | - | -
NVERP_GLC_GLCAASEepp: Norverapamil Glucuronide beta-glucuronidase  extracellular, periplasmatic | H2O + H+ + Norverapamil Glucuronide → D-glucuronate + Norverapamil | periplasm | - | - | -
NZP_NR: Nitrazepam Microbiota nitroreduction | 3 H+ + 3 NADPH + Nitrazepam, Benzalin, Neozepam ⇌ 7-Amino Nitrozepam + 2 H2O + 3 NADP+ | cytosol | - | 706436.3.123.peg or 706436.3.5871.peg | -
N_OH_PHTN_GLC_GLCAASEepp: N-Hydroxylated Phenacetin Glucuronide beta-glucuronidase  extracellular, periplasmatic | N-Hydroxylated Phenacetin Glucuronide + H2O → N-Hydroxylated Phenacetin + D-glucuronate | periplasm | - | - | -
ODSM_EGLTMN_GLC_GLCAASEepp: O-Desmethylepigalantamine Glucuronide beta-glucuronidase  extracellular, periplasmatic | H2O + O-Desmethylepigalantamine Glucuronide → D-glucuronate + O-Desmethylepigalantamine | periplasm | - | - | -
ODSM_GLTMN_GLC_GLCAASEepp: O-Desmethylgalantamine Glucuronide beta-glucuronidase  extracellular, periplasmatic | H2O + O-Desmethylgalantamine Glucuronide → D-glucuronate + O-Desmethylgalantamine | periplasm | - | - | -
OH_ETR_GLC_GLCAASEepp: Etravarine Monohydroxylated Glucuronide (M7) beta-glucuronidase  extracellular, periplasmatic | H2O + Etravarine Monohydroxylated Glucuronide (M7) → D-glucuronate + H+ + Etravarine Monohydroxylated (M1, M2, M3) | periplasm | - | - | -
OH_PBL_GLC_GLCAASEepp: Phenobarbital O-Glucuronide beta-glucuronidase  extracellular, periplasmatic | H2O + Phenobarbital O-Glucuronide → D-glucuronate + P-Hydroxyphenobarbital | periplasm | - | - | -
PHPPA_GLC_GLCAASEepp: 3-(3-hydroxyphenyl)propionate glucuronide beta-glucuronidase  extracellular, periplasmatic | H2O + 3-(3-Hydroxyphenyl)Propionate Glucuronide → D-glucuronate + p-hydroxyphenylpropionic acid | periplasm | - | - | -
PHTN_GLC_GLCAASEepp: Phenacetin Glucuronide beta-glucuronidase  extracellular, periplasmatic | H2O + Phenacetin Glucuronide → N-Hydroxylated Phenacetin + D-glucuronate | periplasm | - | - | -
PROB_GLC_GLCAASEepp: Probenecid Acyl Beta-D-Glucuronide beta-glucuronidase  extracellular, periplasmatic | H2O + Probenecid Acyl Beta-D-Glucuronide → D-glucuronate + H+ + Probenecid | periplasm | - | - | -
PRONT_GLC_GLCAASEepp: Prontosil Glucuronide beta-glucuronidase  extracellular, periplasmatic | H2O + Prontosil Glucuronide → D-glucuronate + Prontosil | periplasm | - | - | -
PROPL_GLC_GLCAASEepp: Propranolol Glucuronide beta-glucuronidase  extracellular, periplasmatic | H2O + Propranolol Glucuronide → D-glucuronate + Propranolol | periplasm | - | - | -
PRX_MII_GLC_GLCAASEepp: Paroxetine Mii Glucuronide beta-glucuronidase  extracellular, periplasmatic | H2O + Paroxetine Mii Glucuronide → D-glucuronate + H+ + Paroxetine Mii | periplasm | - | - | -
PRX_MI_GLC_GLCAASEepp: Paroxetine Mi Glucuronide beta-glucuronidase  extracellular, periplasmatic | H2O + Paroxetine Mi Glucuronide → D-glucuronate + H+ + Paroxetine Mi | periplasm | - | - | -
PTVSTGLUC_GLCAASEepp: pitavastatin-glucuronide beta-glucuronidase  extracellular, periplasmatic | 2 H2O + pitavastatin-glucuronide → 2 D-glucuronate + 2 H+ + pitavastatin | periplasm | - | - | -
PVSGLUC_GLCAASEepp: pravastatin glucuronide beta-glucuronidase  extracellular, periplasmatic | H2O + pravastatin glucuronide → D-glucuronate + pravastatin | periplasm | - | - | -
PYNP_BRV: Pyrimidine-Nucleoside Phosphorylase (Brivudine) | 2 Brivudine + O2 + 2 phosphate → 2 (E)-5-(2-Bromovinyl)Uracil + 2 alpha-D-Ribose 1-phosphate | cytosol | - | 706436.3.5544_17.peg or 706436.3.5809_17.peg | -
PYNP_SRV: Pyrimidine-Nucleoside Phosphorylase (Sorivudine) | phosphate + Sorivudine → (E)-5-(2-Bromovinyl)Uracil + alpha-D-Ribose 1-phosphate | cytosol | - | 706436.3.5544_17.peg or 706436.3.5809_17.peg | -
R406_GLC_GLCAASEepp: Lactam N-Glucuronide Of R406 beta-glucuronidase  extracellular, periplasmatic | H2O + Lactam N-Glucuronide Of R406 → D-glucuronate + H+ + R406 | periplasm | - | - | -
R529_GLC_GLCAASEepp: Glucuronide R529 beta-glucuronidase  extracellular, periplasmatic | H2O + Glucuronide R529 → D-glucuronate + H+ + R529 | periplasm | - | - | -
REGFNB_GLC_GLCAASEepp: Regorafenib-glucuronide beta-glucuronidase  extracellular, periplasmatic | H2O + regorafenib-N-ß-glucuronide → D-glucuronate + H+ + Regorafenib | periplasm | - | - | -
REP_GLC_GLCAASEepp: Repaglinide Acyl-Beta-D-Glucuronide beta-glucuronidase  extracellular, periplasmatic | H2O + Repaglinide Acyl-Beta-D-Glucuronide → D-glucuronate + H+ + Repaglinide | periplasm | - | - | -
RPN_104557_CB_GLC_GLCAASEepp: SKF 104557 Carbamyl Glucuronide beta-glucuronidase  extracellular, periplasmatic | H2O + SKF 104557 Carbamyl Glucuronide → CO2 + D-glucuronate + H+ + SKF 104557 (N-Despropyl Ropinirole) | periplasm | - | - | -
RPN_96990_GLC_GLCAASEepp: SKF 96990 Glucuronide beta-glucuronidase  extracellular, periplasmatic | H2O + SKF 96990 Glucuronide → D-glucuronate + SKF 96990 | periplasm | - | - | -
RPN_OH_GLC_GLCAASEepp: SKF 89124 Glucuronide beta-glucuronidase  extracellular, periplasmatic | H2O + SKF 89124 Glucuronide → D-glucuronate + Hydroxy Ropinirole | periplasm | - | - | -
RSVGLUC_GLCAASEepp: rosuvastatin-glucuronide beta-glucuronidase  extracellular, periplasmatic | 2 H2O + rosuvastatin-glucuronide → 2 D-glucuronate + 2 H+ + rosuvastatin | periplasm | - | - | -
R_6OH_WARF_GLC_GLCAASEepp: R-6-Hydroxywarfarin Glucuronate beta-glucuronidase  extracellular, periplasmatic | R-6-Hydroxywarfarin Glucuronate + H2O → R-6-Hydroxywarfarin + D-glucuronate + 2 H+ | periplasm | - | - | -
R_7OH_WARF_GLC_GLCAASEepp: R-7-Hydroxy Warfarin Glucuronate beta-glucuronidase  extracellular, periplasmatic | R-7-Hydroxy Warfarin Glucuronate + H2O → R-7-Hydroxywarfarin + D-glucuronate + 2 H+ | periplasm | - | - | -
R_8OH_WARF_GLC_GLCAASEepp: R-8-Hydroxywarfarin Glucuronate beta-glucuronidase  extracellular, periplasmatic | R-8-Hydroxywarfarin Glucuronate + H2O → R-8-Hydroxywarfarin + D-glucuronate + 2 H+ | periplasm | - | - | -
SCH_488128_GLCAASEepp: SCH 488128 beta-glucuronidase  extracellular, periplasmatic | H2O + SCH 488128 → Ezetimibe + D-glucuronate | periplasm | - | - | -
SCH_57871_GLC_GLCAASEepp: SCH 57871 Glucuronide beta-glucuronidase  extracellular, periplasmatic | H2O + SCH 57871 Glucuronide → D-glucuronate + SCH 57871 | periplasm | - | - | -
SFND_1689_GLC_GLCAASEepp: Nw 1689 Acyl Glucuronide beta-glucuronidase  extracellular, periplasmatic | H2O + Nw 1689 Acyl Glucuronide → D-glucuronate + H+ + Nw 1689 (N-Dealkylated Safinamide) | periplasm | - | - | -
SFTZ_GLC_GLCAASEepp: Sulfathiazole Glucuronide beta-glucuronidase  extracellular, periplasmatic | H2O + Sulfathiazole Glucuronide → D-glucuronate + Sulfathiazole | periplasm | - | - | -
SIMVGLUC_GLCAASEepp: simvastatin-acyl-glucuronide beta-glucuronidase  extracellular, periplasmatic | H2O + simvastatin-acyl-glucuronide → D-glucuronate + H+ + simvastatin dihydroxy acid form | periplasm | - | - | -
SMAP_GLC_GLCAASEepp: 2-Sulfamoylacetylphenol Glucuronide beta-glucuronidase  extracellular, periplasmatic | H2O + 2-Sulfamoylacetylphenol Glucuronide → D-glucuronate + H+ + 2-Sulfamoylacetylphenol | periplasm | - | - | -
SN38G_GLCAASEepp: SN38 glucuronide beta-glucuronidase  extracellular, periplasmatic | H2O + SN38 glucuronide → D-glucuronate + H+ + SN-38 | periplasm | - | - | -
SPZ_GLC_GLCAASEepp: Sulfinpyrazone Glucuronide beta-glucuronidase  extracellular, periplasmatic | H2O + Sulfinpyrazone Glucuronide → D-glucuronate + Sulfinpyrazone | periplasm | - | - | -
SPZ_SFN_GLC_GLCAASEepp: Sulfinpyrazone Sulfone Glucuronide beta-glucuronidase  extracellular, periplasmatic | H2O + Sulfinpyrazone Sulfone Glucuronide → D-glucuronate + Sulfinpyrazone Sulfone | periplasm | - | - | -
STG_M3_GLCAASEepp: Sitagliptin M3 (Ether Glucuronide Conjugate Of A Hydroxylated Derivative) beta-glucuronidase  extracellular, periplasmatic | H2O + Sitagliptin M3 (Ether Glucuronide Conjugate Of A Hydroxylated Derivative) → D-glucuronate + Sitagliptin | periplasm | - | - | -
STG_M4_GLCAASEepp: Sitagliptin M4 (N-Carbomyl Glucuronide Conjugate) beta-glucuronidase  extracellular, periplasmatic | H2O + H+ + Sitagliptin M4 (N-Carbomyl Glucuronide Conjugate) → CO2 + D-glucuronate + Sitagliptin | periplasm | - | - | -
S_4OH_WARF_GLC_GLCAASEepp: S-4-Hydroxywarfarin Glucuronate beta-glucuronidase  extracellular, periplasmatic | S-4-Hydroxywarfarin Glucuronate + H2O → S-4-Hydroxywarfarin + D-glucuronate + 2 H+ | periplasm | - | - | -
S_6OH_WARF_GLC_GLCAASEepp: S-6-Hydroxywarfarin Glucuronate beta-glucuronidase  extracellular, periplasmatic | S-6-Hydroxywarfarin Glucuronate + H2O → S-6-Hydroxywarfarin + D-glucuronate + 2 H+ | periplasm | - | - | -
TAT_GLCAASEepp: N-(2-Methyl-3-Chlorophenyl)-Anthranilic Acid beta-glucuronidase  extracellular, periplasmatic | H2O + N-(2-Methyl-3-Chlorophenyl)-Anthranilic Acid → D-glucuronate + H+ + Tolfenamic Acid | periplasm | - | - | -
TGZ_GLC_GLCAASEepp: Troglitazone Glucuronide beta-glucuronidase  extracellular, periplasmatic | H2O + Troglitazone Glucuronide → D-glucuronate + Troglitazone | periplasm | - | - | -
TLF_A_M1_GLCAASEepp: N-(2-Hydroxymethyl-3-Chlorophenyl)-Anthranilic Acid beta-glucuronidase  extracellular, periplasmatic | H2O + N-(2-Hydroxymethyl-3-Chlorophenyl)-Anthranilic Acid → D-glucuronate + H+ + Tolfenamic Acid 2 | periplasm | - | - | -
TLF_A_M2_GLCAASEepp: N-(2-Hydroxymethyl-3-Chloro-4-Hydroxyphenyl)-Anthranilic Acid beta-glucuronidase  extracellular, periplasmatic | H2O + N-(2-Hydroxymethyl-3-Chloro-4-Hydroxyphenyl)-Anthranilic Acid → D-glucuronate + H+ + Tolfenamic Acid 2A | periplasm | - | - | -
TLF_A_M3_GLCAASEepp: N-(2-Formyl-3-Chlorophenyl) Anthranilic Acid beta-glucuronidase  extracellular, periplasmatic | H2O + N-(2-Formyl-3-Chlorophenyl) Anthranilic Acid → D-glucuronate + H+ + Tolfenamic Acid 3 | periplasm | - | - | -
TLF_A_M4A_GLCAASEepp: Tolfenamic Acid M4A beta-glucuronidase  extracellular, periplasmatic | H2O + Tolfenamic Acid M4A → D-glucuronate + H+ + Tolfenamic Acid 1A | periplasm | - | - | -
TLF_A_M4_GLCAASEepp: N-(2-Methyl-3- Chloro-4-Hydroxyphenyl)-Anthranilic Acid beta-glucuronidase  extracellular, periplasmatic | H2O + N-(2-Methyl-3- Chloro-4-Hydroxyphenyl)-Anthranilic Acid → D-glucuronate + H+ + Tolfenamic Acid 1A | periplasm | - | - | -
TLF_A_M5A_GLCAASEepp: Tolfenamic Acid M5A beta-glucuronidase  extracellular, periplasmatic | H2O + Tolfenamic Acid M5A → D-glucuronate + Tolfenamic Acid 1B | periplasm | - | - | -
TLF_A_M5B_GLCAASEepp: Tolfenamic Acid M5B beta-glucuronidase  extracellular, periplasmatic | H2O + Tolfenamic Acid M5B → D-glucuronate + N-(2-Methyl-3-Chloro-5-Hydroxyphenyl)-Anthranilic Acid | periplasm | - | - | -
TLF_A_M5_GLCAASEepp: N-(2-Methyl-3-Chloro-5-Hydroxyphenyl)-Anthranilic Acid beta-glucuronidase  extracellular, periplasmatic | H2O + N-(2-Methyl-3-Chloro-5-Hydroxyphenyl)-Anthranilic Acid → D-glucuronate + H+ + Tolfenamic Acid 1B | periplasm | - | - | -
TLF_A_M6_GLCAASEepp: N-(2-Carboxy-3-Chlorophenyl)-Anthranilic Acid beta-glucuronidase  extracellular, periplasmatic | H2O + N-(2-Carboxy-3-Chlorophenyl)-Anthranilic Acid → D-glucuronate + H+ + Tolfenamic Acid 4 | periplasm | - | - | -
TLF_A_M9_GLCAASEepp: N-(2-Methyl-3-Chloro-4-Metoxyphenyl)-Anthranilic Acid beta-glucuronidase  extracellular, periplasmatic | H2O + N-(2-Methyl-3-Chloro-4-Metoxyphenyl)-Anthranilic Acid → D-glucuronate + H+ + Tolfenamic Acid 1X | periplasm | - | - | -
TLMS_GLC_GLCAASEepp: Telmisartan Glucuronide beta-glucuronidase  extracellular, periplasmatic | H2O + Telmisartan Glucuronide → D-glucuronate + H+ + Telmisartan | periplasm | - | - | -
TOLCP_AC_GLC_GLCAASEepp: Tolcapone N-Acetyl Amino Glucuronide beta-glucuronidase  extracellular, periplasmatic | H2O + Tolcapone N-Acetyl Amino Glucuronide → D-glucuronate + Tolcapone N-Acetyl Amino Metabolite | periplasm | - | - | -
TOLCP_AM_GLC_GLCAASEepp: Tolcapone Amine Glucuronide beta-glucuronidase  extracellular, periplasmatic | H2O + Tolcapone Amine Glucuronide → D-glucuronate + Tolcapone Amine Derivative | periplasm | - | - | -
TOLCP_GLC_GLCAASEepp: Tolcapone 3-Beta-D-Glucuronide beta-glucuronidase  extracellular, periplasmatic | H2O + Tolcapone 3-Beta-D-Glucuronide → D-glucuronate + Tolcapone | periplasm | - | - | -
TPNO_1GLC_4G_GLCAASEepp: Tempol 1-O-Glucuronide And 4-O-Glucoside beta-glucuronidase  extracellular, periplasmatic | H2O + Tempol 1-O-Glucuronide And 4-O-Glucoside → D-glucuronate + H+ + Tempol 4-O-Glucoside | periplasm | - | - | -
TPNO_4GLC_GLCAASEepp: Tempol 4-O-Glucuronide beta-glucuronidase  extracellular, periplasmatic | H2O + Tempol 4-O-Glucuronide → D-glucuronate + H+ + Tempol Hydroxylamine | periplasm | - | - | -
TSACMGLUC_GLCAASEepp: thiomethyl-sulphoxide-acetaminophen-glucuronide beta-glucuronidase  extracellular, periplasmatic | H2O + thiomethyl-sulphoxide-acetaminophen-glucuronide → D-glucuronate + thiomethyl-sulphoxide-conjugate-acetaminophen | periplasm | - | - | -
ELTR_M3_GLCAASEepp: Eltrombopag M3 (Glucuronide Conjugate) beta-glucuronidase  extracellular, periplasmatic | 2 S-Adenosyl-L-homocysteine [cytosol] + Eltrombopag M3 (Glucuronide Conjugate) [periplasm] + 4 H+ [cytosol] + 2 NADH [cytosol] → 2 S-Adenosyl-L-methionine [cytosol] + D-glucuronate [periplasm] + 2 NAD+ [cytosol] + Sb-611855 (Intermediate Of M3) [periplasm] | several | - | - | -
GLC3MEACP_GLCAASEepp: glucuronide-conjugate of 3-methoxy-acetaminophen beta-glucuronidase  extracellular, periplasmatic | S-Adenosyl-L-methionine [cytosol] + glucuronide-conjugate of 3-methoxy-acetaminophen [periplasm] + H2O [periplasm] → 3-methoxy-acetaminophen [periplasm] + S-Adenosyl-L-homocysteine [cytosol] + D-glucuronate [periplasm] + H+ [periplasm] | several | - | - | -